Organism: Mucilaginibacter gotjawali SA3-7, genome GCF_002355435.1 (Bacteroidota); 1 of 4 orthologous groups of one pathway present.

- TamB, Autotransporter translocation and assembly protein TamB (COG2911): MgSA37_RS04340 (WP_157750424.1, 1496 aa), MgSA37_RS17160 (WP_096353625.1, 1711 aa)
Not found in this genome: FhaC (COG2831), Hia (COG5295), EstA (COG5571)

Pathway or system: Type V secretion system.
